Biotin biosynthesis in Akkermansiaceae bacterium AJA081-3

Genome GCA_017798145.1 (Verrucomicrobiota); 7 of 8 orthologous groups present.

- UbiE, Ubiquinone/menaquinone biosynthesis C-methylase UbiE/MenG (COG2226): HZ994_00075 (QTN30789.1, 284 aa), HZ994_02305 (QTN31207.1, 236 aa), HZ994_02870 (QTN31313.1, 257 aa), HZ994_05010 (QTN31709.1, 304 aa), HZ994_07435 (QTN32168.1, 280 aa), HZ994_16310 (QTN33809.1, 224 aa)
- CypX, Cytochrome P450 (COG2124; EC 1.14.14.46): HZ994_16800 (QTN33901.1, 384 aa)
  a C2-C8-saturated long-chain fatty acyl-[ACP] + 2 reduced [flavodoxin] + 3 O2 = 6-carboxyhexanoyl-[ACP] + a fatty aldehyde + 2 oxidized [flavodoxin] + 3 H2O + 3 H(+)
- BioF, 7-keto-8-aminopelargonate synthetase (COG0156; EC 2.3.1.47): HZ994_02295 (QTN31205.1, 434 aa), HZ994_02625 (QTN31267.1, 396 aa), HZ994_07135 (QTN32110.1, 376 aa)
  6-carboxyhexanoyl-[ACP] + L-alanine + H(+) = (8S)-8-amino-7-oxononanoate + holo-[ACP] + CO2
- BioA, Adenosylmethionine-8-amino-7-oxononanoate aminotransferase (COG0161; EC 2.6.1.62): HZ994_07660 (QTN32212.1, 421 aa)
  (8S)-8-amino-7-oxononanoate + S-adenosyl-L-methionine = S-adenosyl-4-methylsulfanyl-2-oxobutanoate + (7R,8S)-7,8-diammoniononanoate
- BioD, Dethiobiotin synthetase (COG0132; EC 6.3.3.3): HZ994_00880 (QTN30939.1, 215 aa)
  (7R,8S)-7,8-diammoniononanoate + CO2 + ATP = (4R,5S)-dethiobiotin + ADP + phosphate + 3 H(+)
- BioB, Biotin synthase (COG0502; EC 2.8.1.6): HZ994_03850 (QTN31497.1, 328 aa)
  (4R,5S)-dethiobiotin + (sulfur carrier)-SH + 2 reduced [2Fe-2S]-[ferredoxin] + 2 S-adenosyl-L-methionine = (sulfur carrier)-H + biotin + 2 5'-deoxyadenosine + 2 L-methionine + 2 oxidized [2Fe-2S]-[ferredoxin]
- BirA2, Biotin-protein ligase (COG0340; EC 6.3.4.15): HZ994_05650 (QTN31833.1, 240 aa)
  biotin + L-lysyl-[protein] + ATP = N(6)-biotinyl-L-lysyl-[protein] + AMP + diphosphate + H(+)
Not found in this genome: BioW (COG1424)
